MapMan bin: Protein homeostasis > ubiquitin-proteasome system > 26S proteasome > 20S core particle > alpha-type components > component alpha type-4
Species: Glycine max
Database: MapMan bin assignment (MapMan store resource 533)
Identifier: 19.2.5.1.1.4
Parent bin: Protein homeostasis > ubiquitin-proteasome system > 26S proteasome > 20S core particle > alpha-type components

Genes assigned to this bin (2):
- LOC100790481 (proteasome subunit alpha type-7)
- LOC100808731 (proteasome subunit alpha type-7)
